L-arginine biosynthesis in Rugosibacter aromaticivorans

Class: Amino-acid biosynthesis. Proteins placed by automatic annotation (unreviewed entries).

Sub-pathway: N(2)-acetyl-L-ornithine from L-glutamate
Step 1 of 4: amino-acid N-acetyltransferase (EC 2.3.1.1). Genes: argA (PG1C_12355, A0A0C5J3Y0)
  L-glutamate + acetyl-CoA = N-acetyl-L-glutamate + CoA + H(+) [RHEA:24292]
Step 1 of 4: amino-acid N-acetyltransferase (EC 2.3.1.1); glutamate N-acetyltransferase (EC 2.3.1.35). Genes: argJ (PG1C_05800, A0A0C5J864)
  L-glutamate + acetyl-CoA = N-acetyl-L-glutamate + CoA + H(+) [RHEA:24292]
  N(2)-acetyl-L-ornithine + L-glutamate = N-acetyl-L-glutamate + L-ornithine [RHEA:15349]
Step 2 of 4: acetylglutamate kinase (EC 2.7.2.8). Genes: argB (PG1C_00795, A0A0C5IXE8)
  N-acetyl-L-glutamate + ATP = N-acetyl-L-glutamyl 5-phosphate + ADP [RHEA:14629]
Step 3 of 4: N-acetyl-gamma-glutamyl-phosphate reductase (EC 1.2.1.38). Genes: argC (PG1C_03925, A0A0C5JKD1)
  N-acetyl-L-glutamate 5-semialdehyde + phosphate + NADP(+) = N-acetyl-L-glutamyl 5-phosphate + NADPH + H(+) [RHEA:21588]
Step 4 of 4: acetylornithine transaminase (EC 2.6.1.11). Genes: argD (PG1C_10575, A0A0C5JN08)
  N(2)-acetyl-L-ornithine + 2-oxoglutarate = N-acetyl-L-glutamate 5-semialdehyde + L-glutamate [RHEA:18049]

Sub-pathway: carbamoyl phosphate from bicarbonate
Step 1 of 1: carbamoyl-phosphate synthase (glutamine-hydrolyzing) (EC 6.3.5.5). Genes: carA (PG1C_08410, A0A0C5J093)
  hydrogencarbonate + L-glutamine + 2 ATP + H2O = carbamoyl phosphate + L-glutamate + 2 ADP + phosphate + 2 H(+) [RHEA:18633]
  L-glutamine + H2O = L-glutamate + NH4(+) [RHEA:15889]
Step 1 of 1: carbamoyl-phosphate synthase (glutamine-hydrolyzing) (EC 6.3.5.5); carbamoyl-phosphate synthase (ammonia) (EC 6.3.4.16). Genes: carB (PG1C_08405, A0A0C5JM64)
  hydrogencarbonate + L-glutamine + 2 ATP + H2O = carbamoyl phosphate + L-glutamate + 2 ADP + phosphate + 2 H(+) [RHEA:18633]
  hydrogencarbonate + NH4(+) + 2 ATP = carbamoyl phosphate + 2 ADP + phosphate + 2 H(+) [RHEA:18029]

Sub-pathway: L-arginine from L-ornithine and carbamoyl phosphate
Step 1 of 3: ornithine carbamoyltransferase (EC 2.1.3.3). Genes: PG1C_10580 (A0A0C5J0Z1)
  carbamoyl phosphate + L-ornithine = L-citrulline + phosphate + H(+) [RHEA:19513]
Step 2 of 3: argininosuccinate synthase (EC 6.3.4.5). Genes: argG (PG1C_10585, A0A0C5JAF9)
  L-citrulline + L-aspartate + ATP = 2-(N(omega)-L-arginino)succinate + AMP + diphosphate + H(+) [RHEA:10932]
Step 3 of 3: argininosuccinate lyase (EC 4.3.2.1). Genes: argH (PG1C_04025, A0A0C5JKE2)
  2-(N(omega)-L-arginino)succinate = fumarate + L-arginine [RHEA:24020]
